Xkr4
Organism: Mus musculus (translated from human by orthology)
Identifier: Q5GH67
Protein name: XK-related protein 4

Regulation collected from pathway and interaction resources:
1. Signalling regulators without a cited paper, each activates Xkr4: Casp3 [KEGG]